Organism: Ictidomys tridecemlineatus
Source: Rat Genome Database Pathway Ontology annotations
Evidence codes: ISO sequence orthology

Genes annotated directly (2):
- Corin (corin, serine peptidase): ISO PMID:17485366
- Nppa (natriuretic peptide A): ISO PMID:12608696; ISO PMID:15758553

Pathway: atrial natriuretic peptide signaling pathway
Atrial natriuretic peptide hormone pathway plays important roles in the regulation of body fluid volume and blood pressure.
Identifier: PW:0000471
Parent terms: is a natriuretic peptide signaling pathway
